Organism: Brettanomyces nanus. Proteins placed by automatic annotation (unreviewed entries).

Sub-pathway: ergosterol from zymosterol
Step 1 of 5: sterol 24-C-methyltransferase (EC 2.1.1.41). Genes: ERG6 (FOA43_002150, A0A875S6K1)
  zymosterol + S-adenosyl-L-methionine = fecosterol + S-adenosyl-L-homocysteine + H(+) [RHEA:21128]

Not placed at a step:
Other members. Genes: FOA43_002056 (A0A875S1D2)

Pathway: ergosterol biosynthesis (steroid metabolism) in Brettanomyces nanus.
